Aminoacyl-tRNA biosynthesis - Kaistia sp. 32K
KEGG pathway kai00970
Organism: Kaistia sp. 32K (Prokaryotes > Bacteria > Alphaproteobacteria > Kaistia)
Projected from a reference pathway through KEGG orthologs, so not all of it need apply to this organism.
Class: Genetic Information Processing > Translation

## Reactions
  L-Tyrosine => L-Tyrosyl-tRNA(Tyr). ATP + L-Tyrosine + tRNA(Tyr) <=> AMP + Diphosphate + L-Tyrosyl-tRNA(Tyr) (R02918, EC 6.1.1.1). Catalysed by tyrosyl-tRNA synthetase: tyrS (K32_16960).
  L-Alanine => L-Alanyl-tRNA. ATP + L-Alanine + tRNA(Ala) <=> AMP + Diphosphate + L-Alanyl-tRNA (R03038, EC 6.1.1.7). Catalysed by alanyl-tRNA synthetase: alaS (K32_29530).
  L-Arginine => L-Arginyl-tRNA(Arg). ATP + L-Arginine + tRNA(Arg) <=> AMP + Diphosphate + L-Arginyl-tRNA(Arg) (R03646, EC 6.1.1.19). Catalysed by arginyl-tRNA synthetase: argS (K32_17810).
  L-Asparaginyl-tRNA(Asn) => L-Aspartyl-tRNA(Asn). L-Asparaginyl-tRNA(Asn) + L-Glutamate + Orthophosphate + ADP <=> L-Aspartyl-tRNA(Asn) + L-Glutamine + ATP + H2O (R04212, EC 6.3.5.6). Catalysed by aspartyl-tRNA(Asn)/glutamyl-tRNA(Gln) amidotransferase subunit A: gatA (K32_25030), K32_26070; aspartyl-tRNA(Asn)/glutamyl-tRNA(Gln) amidotransferase subunit B: gatB (K32_28770); aspartyl-tRNA(Asn)/glutamyl-tRNA(Gln) amidotransferase subunit C: gatC (K32_25040).
  L-Cysteine => L-Cysteinyl-tRNA(Cys). ATP + L-Cysteine + tRNA(Cys) <=> AMP + Diphosphate + L-Cysteinyl-tRNA(Cys) (R03650, EC 6.1.1.16). Catalysed by cysteinyl-tRNA synthetase: cysS (K32_19400).
  Glutaminyl-tRNA => L-Glutamyl-tRNA(Gln). Glutaminyl-tRNA + L-Glutamate + Orthophosphate + ADP <=> L-Glutamyl-tRNA(Gln) + L-Glutamine + ATP + H2O (R03905, EC 6.3.5.7). Catalysed by aspartyl-tRNA(Asn)/glutamyl-tRNA(Gln) amidotransferase subunit A: gatA, K32_26070; aspartyl-tRNA(Asn)/glutamyl-tRNA(Gln) amidotransferase subunit B: gatB; aspartyl-tRNA(Asn)/glutamyl-tRNA(Gln) amidotransferase subunit C: gatC.
  Glycine => Glycyl-tRNA(Gly). ATP + Glycine + tRNA(Gly) <=> AMP + Diphosphate + Glycyl-tRNA(Gly) (R03654, EC 6.1.1.14). Catalysed by glycyl-tRNA synthetase alpha chain: glyQ (K32_12480); glycyl-tRNA synthetase beta chain: glyS (K32_12470).
  L-Histidine => L-Histidyl-tRNA(His). ATP + L-Histidine + tRNA(His) <=> AMP + Diphosphate + L-Histidyl-tRNA(His) (R03655, EC 6.1.1.21). Catalysed by histidyl-tRNA synthetase: hisS (K32_10980).
  L-Isoleucine => L-Isoleucyl-tRNA(Ile). ATP + L-Isoleucine + tRNA(Ile) <=> AMP + Diphosphate + L-Isoleucyl-tRNA(Ile) (R03656, EC 6.1.1.5). Catalysed by isoleucyl-tRNA synthetase: ileS (K32_37050).
  L-Leucine => L-Leucyl-tRNA. ATP + L-Leucine + tRNA(Leu) <=> AMP + Diphosphate + L-Leucyl-tRNA (R03657, EC 6.1.1.4). Catalysed by leucyl-tRNA synthetase: leuS (K32_43960).
  L-Lysine => L-Lysyl-tRNA. ATP + L-Lysine + tRNA(Lys) <=> AMP + Diphosphate + L-Lysyl-tRNA (R03658, EC 6.1.1.6). Catalysed by lysyl-tRNA synthetase, class I: lysS (K32_03010).
  L-Methionine => L-Methionyl-tRNA. ATP + L-Methionine + tRNA(Met) <=> AMP + Diphosphate + L-Methionyl-tRNA (R03659, EC 6.1.1.10). Catalysed by methionyl-tRNA synthetase: metG (K32_21510).
  L-Methionyl-tRNA + 10-Formyltetrahydrofolate <=> Tetrahydrofolate + N-Formylmethionyl-tRNA (R03940, EC 2.1.2.9). Catalysed by methionyl-tRNA formyltransferase: fmt (K32_48150).
  L-Phenylalanine => L-Phenylalanyl-tRNA(Phe). ATP + L-Phenylalanine + tRNA(Phe) <=> AMP + Diphosphate + L-Phenylalanyl-tRNA(Phe) (R03660, EC 6.1.1.20). Catalysed by phenylalanyl-tRNA synthetase alpha chain: pheS (K32_45540); phenylalanyl-tRNA synthetase beta chain: pheT (K32_45550).
  L-Proline => L-Prolyl-tRNA(Pro). ATP + L-Proline + tRNA(Pro) <=> AMP + Diphosphate + L-Prolyl-tRNA(Pro) (R03661, EC 6.1.1.15). Catalysed by prolyl-tRNA synthetase: proS (K32_23170).
  L-Serine => L-Seryl-tRNA(Ser). ATP + L-Serine + tRNA(Ser) <=> AMP + Diphosphate + L-Seryl-tRNA(Ser) (R03662, EC 6.1.1.11). Catalysed by seryl-tRNA synthetase: serS (K32_17910).
  L-Threonine => L-Threonyl-tRNA(Thr). ATP + L-Threonine + tRNA(Thr) <=> AMP + Diphosphate + L-Threonyl-tRNA(Thr) (R03663, EC 6.1.1.3). Catalysed by threonyl-tRNA synthetase: thrS (K32_28030).
  L-Tryptophan => L-Tryptophanyl-tRNA(Trp). ATP + L-Tryptophan + tRNA(Trp) <=> AMP + Diphosphate + L-Tryptophanyl-tRNA(Trp) (R03664, EC 6.1.1.2). Catalysed by tryptophanyl-tRNA synthetase: trpS (K32_44800).
  L-Valine => L-Valyl-tRNA(Val). ATP + L-Valine + tRNA(Val) <=> AMP + Diphosphate + L-Valyl-tRNA(Val) (R03665, EC 6.1.1.9). Catalysed by valyl-tRNA synthetase: valS (K32_20640).
  L-Aspartate => L-Aspartyl-tRNA(Asp). tRNA(Asp) + L-Aspartate + ATP <=> L-Aspartyl-tRNA(Asp) + Diphosphate + AMP (R05577, EC 6.1.1.12). Catalysed by aspartyl-tRNA synthetase: aspS (K32_15940).
  L-Glutamate => L-Glutamyl-tRNA(Glu). tRNA(Glu) + L-Glutamate + ATP <=> L-Glutamyl-tRNA(Glu) + Diphosphate + AMP (R05578, EC 6.1.1.17). Catalysed by glutamyl-tRNA synthetase: gltX_1 (K32_22850), gltX_2 (K32_28820).
  L-Serine => L-Seryl-tRNA(Sec). ATP + L-Serine + tRNA(Sec) <=> AMP + Diphosphate + L-Seryl-tRNA(Sec) (R08218, EC 6.1.1.11). Catalysed by seryl-tRNA synthetase: serS.

## Other genes on the map
  K32_t00410: tRNA-Ala [K14218]
  K32_t00470: tRNA-Ala [K14218]
  K32_t00490: tRNA-Ala [K14218]
  K32_t00510: tRNA-Ala [K14218]
  K32_t00550: tRNA-Ala [K14218]
  K32_t00570: tRNA-Ala [K14218]
  K32_t00020: tRNA-Arg [K14219]
  K32_t00190: tRNA-Arg [K14219]
  K32_t00430: tRNA-Arg [K14219]
  K32_t00580: tRNA-Arg [K14219]
  K32_t00150: tRNA-Asn [K14220]
  K32_t00160: tRNA-Asn [K14220]
  K32_t00230: tRNA-Asp [K14221]
  K32_t00240: tRNA-Asp [K14221]
  K32_t00600: tRNA-Asp [K14221]
  K32_t00170: tRNA-Cys [K14222]
  K32_t00080: tRNA-Gln [K14223]
  K32_t00340: tRNA-Gln [K14223]
  K32_t00210: tRNA-Glu [K14224]
  K32_t00220: tRNA-Glu [K14224]
  K32_t00390: tRNA-Glu [K14224]
  K32_t00030: tRNA-Gly [K14225]
  K32_t00300: tRNA-Gly [K14225]
  K32_t00530: tRNA-Gly [K14225]
  K32_t00540: tRNA-Gly [K14225]
  K32_t00060: tRNA-His [K14226]
  K32_t00420: tRNA-Ile [K14227]
  K32_t00480: tRNA-Ile [K14227]
  K32_t00500: tRNA-Ile [K14227]
  K32_t00520: tRNA-Ile [K14227]
  K32_t00260: tRNA-Leu [K14228]
  K32_t00280: tRNA-Leu [K14228]
  K32_t00330: tRNA-Leu [K14228]
  K32_t00440: tRNA-Leu [K14228]
  K32_t00560: tRNA-Leu [K14228]
  K32_t00120: tRNA-Lys [K14229]
  K32_t00350: tRNA-Lys [K14229]
  K32_t00360: tRNA-Lys [K14229]
  K32_t00090: tRNA-Met [K14230]
  K32_t00100: tRNA-Met [K14230]
  K32_t00370: tRNA-Met [K14230]
  K32_t00380: tRNA-Met [K14230]
  K32_t00050: tRNA-Phe [K14231]
  K32_t00070: tRNA-Pro [K14232]
  K32_t00140: tRNA-Pro [K14232]
  K32_t00200: tRNA-Pro [K14232]
  K32_t00010: tRNA-Ser [K14233]
  K32_t00180: tRNA-Ser [K14233]
  K32_t00270: tRNA-Ser [K14233]
  K32_t00450: tRNA-Ser [K14233]
  K32_t00040: tRNA-Thr [K14234]
  K32_t00320: tRNA-Thr [K14234]
  K32_t00460: tRNA-Thr [K14234]
  K32_t00590: tRNA-Thr [K14234]
  K32_t00290: tRNA-Trp [K14235]
  K32_t00310: tRNA-Tyr [K14236]
  K32_t00130: tRNA-Val [K14237]
  K32_t00250: tRNA-Val [K14237]
  K32_t00400: tRNA-Val [K14237]
